Peptidoglycan recycling in Pacificitalea manganoxidans

Class: Cell wall biogenesis. Proteins placed by automatic annotation (unreviewed entries).

Member: anhydro-N-acetylmuramic acid kinase (EC 2.7.1.170). Genes: anmK (CBW24_08985, A0A291LZK8)
  1,6-anhydro-N-acetyl-beta-muramate + ATP + H2O = N-acetyl-D-muramate 6-phosphate + ADP + H(+) [RHEA:24952]
